Organism: Massilia antarctica P8398, genome GCF_015689335.1 (Betaproteobacteria); 1 of 11 orthologous groups of one pathway present.

- EccA, AAA family ATPase, includes type VII secretion system ATPase EccA (COG1223): IV454_RS19795 (WP_206087475.1, 326 aa)
Not found in this genome: EccB (COG6049), EccC (COG6062), EccE (COG6050), EspE (COG6052), EspF (COG6053), EspG (COG6054), EspH (COG6055), EspJ (COG6056), EspK (COG6057), EssA (COG6051)

Pathway or system: Type VII secretion system.
